# Lautropia mirabilis 512852

Carbohydrate-active enzymes of this genome, by CAZy family (locus or protein name [GenBank protein]).
Taxonomy ID: 47671
Lineage: cellular organisms; Bacteria; Pseudomonadati; Pseudomonadota; Betaproteobacteria; Burkholderiales; Burkholderiaceae; Lautropia
Glycoside Hydrolases (GH) in 25 proteins; GlycosylTransferases (GT) in 41 proteins; Carbohydrate-Binding Modules (CBM) in 5 proteins

GH3 (1): V8H18_02775 [WWT75284.1]
GH13 (6): V8H18_10255 (fragment) [WWT74151.1]; V8H18_02305 (fragment) [WWT75206.1]; V8H18_02310 (fragment) [WWT75207.1]; V8H18_10250 (fragment) [WWT74150.1]; V8H18_01030 [WWT74996.1]; V8H18_12280 (fragment) [WWT74451.1]
GH17 (2): V8H18_13720 (fragment) [WWT74686.1]; V8H18_13715 [WWT74685.1]
GH17+GT2 (1): V8H18_13725 (fragment) [WWT74687.1]
GH23 (5): V8H18_04510 (fragment) [WWT75570.1]; V8H18_07360 [WWT73703.1]; V8H18_09075 [WWT73976.1]; V8H18_01275 [WWT75039.1]; V8H18_12580 (GloB) [WWT74499.1]
GH37 (1): V8H18_05085 [WWT75669.1]
GH50 (1): V8H18_10840 (fragment) [WWT74241.1]
GH51 (1): V8H18_05870 [WWT75799.1]
GH73 (1): V8H18_13265 (FlgJ) [WWT74612.1]
GH77 (1): V8H18_02530 (MalQ) [WWT75240.1]
GH102 (1): V8H18_06115 [WWT75840.1]
GH103 (1): V8H18_13830 (MltB) [WWT74704.1]
GHnc (1): V8H18_02925 [WWT75311.1]
GT2 (9): V8H18_12965 (fragment) [WWT74562.1]; V8H18_14200 [WWT74761.1]; V8H18_14195 [WWT74760.1]; V8H18_04140 [WWT75512.1]; V8H18_05985 [WWT75820.1]; V8H18_14530 (fragment) [WWT74817.1]; V8H18_09940 [WWT74100.1]; V8H18_05880 [WWT75801.1]; V8H18_14515 [WWT76135.1]
GT2+GT2 (1): V8H18_14270 [WWT76132.1]
GT4 (13): V8H18_05900 (fragment) [WWT76048.1]; V8H18_04665 [WWT75592.1]; V8H18_00245 (fragment) [WWT74868.1]; V8H18_04790 [WWT75614.1]; V8H18_04695 [WWT75597.1]; V8H18_05895 (fragment) [WWT75804.1]; V8H18_00240 (fragment) [WWT74867.1]; V8H18_04135 (fragment) [WWT75511.1]; V8H18_05330 [WWT75713.1]; V8H18_00235 [WWT74866.1]; V8H18_04110 [WWT75506.1]; V8H18_04125 (fragment) [WWT75509.1]; V8H18_04640 (fragment) [WWT76036.1]
GT4+GT4 (1): V8H18_04130 (fragment) [WWT75510.1]
GT5 (1): V8H18_02540 (GlgA) [WWT75242.1]
GT9 (2): V8H18_08965 (WaaC) [WWT73956.1]; V8H18_03145 (fragment) [WWT75341.1]
GT14 (1): V8H18_01180 (fragment) [WWT75022.1]
GT26 (1): V8H18_04755 [WWT75608.1]
GT28 (1): V8H18_01735 (MurG) [WWT75113.1]
GT30 (1): V8H18_06635 [WWT75917.1]
GT35 (1): V8H18_02520 [WWT75238.1]
GT102 (1): V8H18_09360 (fragment) [WWT74020.1]
GT104 (2): V8H18_12890 (EarP) (fragment) [WWT74549.1]; V8H18_12885 (EarP) (fragment) [WWT74548.1]
GT119 (2): V8H18_04290 (RodA) [WWT75536.1]; V8H18_01740 (FtsW) [WWT75114.1]
GT126 (1): V8H18_04700 [WWT75598.1]
GTnc (2): V8H18_04715 [WWT75601.1]; V8H18_08910 [WWT73946.1]
CBM48+GH13 (2): V8H18_00860 (GlgB) [WWT74963.1]; V8H18_02525 (GlgX) [WWT75239.1]
CBM50 (3): V8H18_05730 [WWT76047.1]; V8H18_03470 [WWT75393.1]; V8H18_08450 (LysM) [WWT73878.1]